Complex: Predicted complex GRK6-RUFY1-RUFY3
Organism: Homo sapiens
Complex Portal accession: CPX-18479

Components:
GRK6 (G protein-coupled receptor kinase 6, UniProt P43250)
RUFY3 (Protein RUFY3, UniProt Q7L099)
RUFY1 (RUN and FYVE domain-containing protein 1, UniProt Q96T51)

hu.MAP: huMAP3_06673.1
Evidence: machine learning method evidence used in automatic assertion (ECO:0008004)